EMBL GEMs Lactobacillus aquaticus DSM 21051: Tyrosine, Tryptophan, and Phenylalanine Metabolism
Organism: Lactobacillus aquaticus DSM 21051
19 reactions and 18 genes.
The model file names no subsystems; reactions are grouped by the subsystem or pathway that their identifiers have in BiGG, VMH, KEGG or MetaCyc, so a group may be only a fragment of its pathway.

1. 3-deoxy-D-arabino-heptulosonate 7-phosphate synthetase, EC 2.5.1.54
   D-Erythrose 4-phosphate + H2O + Phosphoenolpyruvate → 2-Dehydro-3-deoxy-D-arabino-heptonate 7-phosphate + Phosphate  (cytosol)

2. 3-dehydroquinate synthase, EC 4.2.3.4
   2-Dehydro-3-deoxy-D-arabino-heptonate 7-phosphate → 3-Dehydroquinate + Phosphate  (cytosol)

3. 3-dehydroquinate dehydratase, irreversible, EC 4.2.1.10
   3-Dehydroquinate → 3-Dehydroshikimate + H2O  (cytosol)
   Genes: WP_083488392.1

4. Shikimate dehydrogenase, EC 1.1.1.282
   3-Dehydroshikimate + H+ + NADPH ⇌ NADP+ + Shikimate  (cytosol)
   Genes: WP_057876660.1

5. Shikimate kinase, EC 2.7.1.71
   ATP + Shikimate → ADP + H+ + Shikimate 5-phosphate  (cytosol)
   Genes: WP_057875354.1

6. 3-phosphoshikimate 1-carboxyvinyltransferase, EC 2.5.1.19
   Phosphoenolpyruvate + Shikimate 5-phosphate ⇌ 5-O-(1-Carboxyvinyl)-3-phosphoshikimate + Phosphate  (cytosol)
   Genes: WP_057875352.1

7. Chorismate synthase, EC 4.2.3.5
   5-O-(1-Carboxyvinyl)-3-phosphoshikimate → Chorismate + Phosphate  (cytosol)
   Genes: WP_057875350.1

8. Anthranilate synthase, EC 4.1.3.27
   Chorismate + L-Glutamine → Anthranilate + L-Glutamate + H+ + Pyruvate  (cytosol)
   Genes: WP_057876026.1 or WP_057876738.1 or (WP_057876026.1 and WP_057876027.1)

9. Anthranilate phosphoribosyltransferase, EC 2.4.2.18
   Anthranilate + 5-Phospho-alpha-D-ribose 1-diphosphate → Diphosphate + N-(5-Phospho-D-ribosyl)anthranilate  (cytosol)
   Genes: WP_057876025.1 or WP_057876026.1

10. Phosphoribosylanthranilate isomerase (irreversible), EC 5.3.1.24
   N-(5-Phospho-D-ribosyl)anthranilate → 1-(2-Carboxyphenylamino)-1-deoxy-D-ribulose 5-phosphate  (cytosol)
   Genes: WP_083488377.1

11. Indole-3-glycerol-phosphate synthase, EC 4.1.1.48
   1-(2-Carboxyphenylamino)-1-deoxy-D-ribulose 5-phosphate + H+ → C'-(3-Indolyl)-glycerol 3-phosphate + CO2 + H2O  (cytosol)
   Genes: WP_057876024.1

12. Tryptophan synthase (indoleglycerol phosphate), EC 4.2.1.20
   C'-(3-Indolyl)-glycerol 3-phosphate + L-Serine → Glyceraldehyde 3-phosphate + H2O + L-Tryptophan  (cytosol)
   Genes: WP_057875248.1 and WP_057876021.1

13. Tryptophan synthase (indoleglycerol phosphate), EC 4.2.1.20
   C'-(3-Indolyl)-glycerol 3-phosphate → Glyceraldehyde 3-phosphate + Indole  (cytosol)
   Genes: WP_057876021.1

14. Tryptophan synthase (indole), EC 4.2.1.20
   Indole + L-Serine → H2O + L-Tryptophan  (cytosol)
   Genes: WP_057875248.1

15. Phenylalanine transaminase, EC 2.6.1.9
   2-Oxoglutarate + L-Phenylalanine ⇌ L-Glutamate + Phenylpyruvate  (cytosol)
   Genes: WP_057875104.1 or WP_057876477.1 or WP_057876482.1 or WP_057876814.1

16. Tyrosine transaminase, EC 2.6.1.1, 2.6.1.5, 2.6.1.57
   2-Oxoglutarate + L-Tyrosine ⇌ 3-(4-Hydroxyphenyl)pyruvate + L-Glutamate  (cytosol)
   Genes: WP_057875104.1 or WP_057876477.1 or WP_057876482.1 or WP_057876814.1

17. Chorismate mutase, EC 5.4.99.5
   Chorismate → Prephenate  (cytosol)

18. Prephenate dehydrogenase, EC 1.3.1.12
   NAD+ + Prephenate → 3-(4-Hydroxyphenyl)pyruvate + CO2 + NADH  (cytosol)
   Genes: WP_057875352.1 or WP_057875353.1

19. Prephenate dehydratase, EC 4.2.1.91
   H+ + Prephenate → CO2 + H2O + Phenylpyruvate  (cytosol)

Genes: WP_057876025.1, WP_057876026.1, WP_057876738.1, WP_057876027.1, WP_057875350.1, WP_083488392.1, WP_057876024.1, WP_057875104.1, WP_057876477.1, WP_057876482.1, WP_057876814.1, WP_057875352.1, WP_057875353.1, WP_083488377.1, WP_057876660.1, WP_057875354.1, WP_057875248.1, WP_057876021.1